EMBL GEMs Andreprevotia lacus DSM 23236: Amino acids and related molecules
Organism: Andreprevotia lacus DSM 23236
5 reactions and 3 genes.
The model file names no subsystems; reactions are grouped by the subsystem or pathway that their identifiers have in BiGG, VMH, KEGG or MetaCyc, so a group may be only a fragment of its pathway.

- Reduced glutathione + H2O <=> Cys-Gly + L-Glutamate in the extracellular space. Gamma glutamyltransferase (EC 3.4.19, 3.4.19.13), encoded by WP_084090169.1.
- L-Glutamate + 3-(Imidazol-4-yl)-2-oxopropyl phosphate => 2-Oxoglutarate + H+ + L-Histidinol phosphate in the cytosol. Histidinol phosphate transaminase (EC 2.6.1.9), encoded by WP_084092410.1.
- H2O + 4-Imidazolone-5-propanoate => N-Formimidoyl-L-glutamate in the cytosol. Imidazolonepropionase (EC 3.5.2, 3.5.2.7), no gene assigned.
- Reduced thioredoxin + L Methionine S oxide => H2O + L-Methionine + Oxidized thioredoxin in the cytosol. L methionine S oxide reductase  trdrd (EC 1.8.4.13, 1.8.4.14), encoded by WP_084090840.1.
- Hydrogen peroxide + L-Methionine => H2O + L Methionine S oxide in the cytosol. L methionine S oxide reductase  H2O2, encoded by WP_084090840.1.